Pathway: Ubiquitin mediated proteolysis - Enoplosus armatus (old wife)
KEGG pathway earm04120
Organism: Enoplosus armatus (old wife) (Eukaryotes > Animals > Fishes > other Teleostei)
Projected from a reference pathway through KEGG orthologs, so not all of it need apply to this organism.
Only part of this genome's gene assignments is listed here.
Class: Genetic Information Processing > Folding, sorting and degradation

Protein ubiquitination plays an important role in eukaryotic cellular processes. It mainly functions as a signal for 26S proteasome dependent protein degradation. The addition of ubiquitin to proteins being degraded is performed by a reaction cascade consisting of three enzymes, named E1 (ubiquitin activating enzyme), E2 (ubiquitin conjugating enzyme), and E3 (ubiquitin ligase). Each E3 has specificity to its substrate, or proteins to be targeted by ubiquitination. Many E3s are discovered in eukaryotes and they are classified into four types: HECT type, U-box type, single RING-finger type, and multi-subunit RING-finger type. Multi-subunit RING-finger E3s are exemplified by cullin-Rbx E3s and APC/C. They consist of a RING-finger-containing subunit (RBX1 or RBX2) that functions to bind E2s, a scaffold-like cullin molecule, adaptor proteins, and a target recognizing subunit that binds substrates.

## Genes
* ube2r2 (139282684): ubiquitin-conjugating enzyme E2 R [K02207; EC 2.3.2.23]
* cdc34a (139287500): ubiquitin-conjugating enzyme E2 R [K02207; EC 2.3.2.23]
* 139296073: ubiquitin-conjugating enzyme E2 R [K02207; EC 2.3.2.23]
* uba52 (139287274): ubiquitin-large subunit ribosomal protein L40e [K02927]
* rps27a (139294194): ubiquitin-small subunit ribosomal protein S27Ae [K02977]
* skp1 (139295042): S-phase kinase-associated protein 1 [K03094]
* traf6 (139282946): TNF receptor-associated factor 6 [K03175; EC 2.3.2.27]
* uba7 (139282800): ubiquitin-activating enzyme E1 [K03178; EC 6.2.1.45]
* uba1 (139288631): ubiquitin-activating enzyme E1 [K03178; EC 6.2.1.45]
* 139303957: cullin 1 [K03347]
* anapc1 (139293944): anaphase-promoting complex subunit 1 [K03348]
* anapc2 (139300689): anaphase-promoting complex subunit 2 [K03349]
* cdc27 (139299738): anaphase-promoting complex subunit 3 [K03350]
* anapc5 (139284288): anaphase-promoting complex subunit 5 [K03352]
* cdc16 (139292335): anaphase-promoting complex subunit 6 [K03353]
* anapc7 (139284297): anaphase-promoting complex subunit 7 [K03354]
* cdc23 (139295312): anaphase-promoting complex subunit 8 [K03355]
* anapc10 (139305984): anaphase-promoting complex subunit 10 [K03357]
* anapc11 (139301036): anaphase-promoting complex subunit 11 [K03358]
* cdc26 (139301149): anaphase-promoting complex subunit 12 [K03359]
* fbxw11a (139290999): F-box and WD-40 domain protein 1/11 [K03362]
* cdc20 (139296904): cell division cycle 20, cofactor of APC complex [K03363]
* fzr1b (139295982): fizzy-related protein homolog [K03364]
* rbx1 (139300314): E3 ubiquitin-protein ligase RBX1 [K03868; EC 2.3.2.32]
* cul3b (139284937): cullin 3 [K03869]
* 139296078: cullin 3 [K03869]
* cul2 (139304208): cullin 2 [K03870]
* vhl (139282258): von Hippel-Lindau disease tumor supressor [K03871]
* eloca (139304176): elongin-C [K03872]
* elob (139300539): elongin-B [K03873]
* 139303319: elongin-B [K03873]
* skp2 (139301715): F-box and leucine-rich repeat protein 1 (S-phase kinase-associated protein 2) [K03875]
* siah1 (139286827): E3 ubiquitin-protein ligase SIAH1 [K04506; EC 2.3.2.27]
* 139283896: ubiquitin-conjugating enzyme E2 L3 [K04552; EC 2.3.2.23]
* ube2l3a (139301308): ubiquitin-conjugating enzyme E2 L3 [K04552; EC 2.3.2.23]
* ube2j2 (139283225): ubiquitin-conjugating enzyme E2 J2 [K04554; EC 2.3.2.23]
* prkn (139294263): parkin [K04556; EC 2.3.2.31]
* ube2ka (139291009): ubiquitin-conjugating enzyme (huntingtin interacting protein 2) [K04649; EC 2.3.2.23]
* ube2kb (139293959): ubiquitin-conjugating enzyme (huntingtin interacting protein 2) [K04649; EC 2.3.2.23]
* socs1b (139295574): suppressor of cytokine signaling 1 [K04694]
* socs1a (139300244): suppressor of cytokine signaling 1 [K04694]
* socs3a (139299903): suppressor of cytokine signaling 3 [K04696]
* socs3b (139303322): suppressor of cytokine signaling 3 [K04696]
* 139282405: E3 SUMO-protein ligase PIAS1 [K04706; EC 2.3.2.-]
* pias1b (139286149): E3 SUMO-protein ligase PIAS1 [K04706; EC 2.3.2.-]
* cbl (139285160): E3 ubiquitin-protein ligase CBL [K04707; EC 2.3.2.27]
* 139295180: E3 ubiquitin-protein ligase CBL [K04707; EC 2.3.2.27]
* xiap (139291301): E3 ubiquitin-protein ligase XIAP [K04725; EC 2.3.2.27]
* wwp2 (139286091): NEDD4-like E3 ubiquitin-protein ligase WWP2 [K05630; EC 2.3.2.26]
* itcha (139283492): E3 ubiquitin-protein ligase Itchy [K05632; EC 2.3.2.26]
* itchb (139288768): E3 ubiquitin-protein ligase Itchy [K05632; EC 2.3.2.26]
* mdm2 (139304978): E3 ubiquitin-protein ligase Mdm2 [K06643; EC 2.3.2.27]
* ube2c (139282787): ubiquitin-conjugating enzyme E2 C [K06688; EC 2.3.2.23]
* ube2d4 (139283651): ubiquitin-conjugating enzyme E2 D [K06689; EC 2.3.2.23]
* ube2d2 (139290948): ubiquitin-conjugating enzyme E2 D [K06689; EC 2.3.2.23]
* 139291613: ubiquitin-conjugating enzyme E2 D [K06689; EC 2.3.2.23]
* 139293890: ubiquitin-conjugating enzyme E2 D [K06689; EC 2.3.2.23]
* 139298147: ubiquitin-conjugating enzyme E2 D [K06689; EC 2.3.2.23]
* ube2d1b (139302899): ubiquitin-conjugating enzyme E2 D [K06689; EC 2.3.2.23]
* mid1 (139292026): midline 1 [K08285; EC 2.3.2.27]
* 139306635: midline 1 [K08285; EC 2.3.2.27]
* ubb (139295694): ubiquitin B/C [K08770]
* 139300897: ubiquitin B/C [K08770]
* 139303019: E3 ubiquitin-protein ligase CHIP-like [K09561; EC 2.3.2.27]
* fbxo2 (139283062): F-box protein 2 [K10099]
* ddb2 (139286724): DNA damage-binding protein 2 [K10140]
* cop1 (139296252): E3 ubiquitin-protein ligase RFWD2 [K10143; EC 2.3.2.27]
* rchy1 (139284265): RING finger and CHY zinc finger domain-containing protein 1 [K10144; EC 2.3.2.27]
* fbxw7 (139296297): F-box and WD-40 domain protein 7 [K10260]
* 139305976: F-box and WD-40 domain protein 7 [K10260]
* fbxw8 (139284588): F-box and WD-40 domain protein 8 [K10264]
* 139292112: kelch-like protein 9/13 [K10447]
* klhl13 (139295041): kelch-like protein 9/13 [K10447]
* keap1b (139292416): kelch-like protein 19 [K10456]
* keap1a (139297362): kelch-like protein 19 [K10456]
* det1 (139286956): de-etiolated-1 [K10571]
* 139283804: ubiquitin-conjugating enzyme E2 G1 [K10575; EC 2.3.2.23]
* ube2g1a (139295038): ubiquitin-conjugating enzyme E2 G1 [K10575; EC 2.3.2.23]
* 139301067: ubiquitin-conjugating enzyme E2 G1 [K10575; EC 2.3.2.23]
* 139286536: ubiquitin-conjugating enzyme E2 H [K10576; EC 2.3.2.23]
* ube2h (139305120): ubiquitin-conjugating enzyme E2 H [K10576; EC 2.3.2.23]
* 139299758: ubiquitin-conjugating enzyme E2 I [K10577]
* ube2ib (139303100): ubiquitin-conjugating enzyme E2 I [K10577]
* ube2j1 (139302126): ubiquitin-conjugating enzyme E2 J1 [K10578; EC 2.3.2.23]
* ube2m (139300375): ubiquitin-conjugating enzyme E2 M [K10579; EC 2.3.2.34]
* ube2na (139286164): ubiquitin-conjugating enzyme E2 N [K10580; EC 2.3.2.23]
* ube2nb (139304802): ubiquitin-conjugating enzyme E2 N [K10580; EC 2.3.2.23]
* 139285790: ubiquitin-conjugating enzyme E2 Q [K10582; EC 2.3.2.23]
* 139286038: ubiquitin-conjugating enzyme E2 Q [K10582; EC 2.3.2.23]
* ube2ql1 (139299491): ubiquitin-conjugating enzyme E2 Q [K10582; EC 2.3.2.23]
* ube2s (139290133): ubiquitin-conjugating enzyme E2 S [K10583; EC 2.3.2.23]
* ube2z (139300369): ubiquitin-conjugating enzyme E2 Z [K10585; EC 2.3.2.23]
* birc6 (139294636): baculoviral IAP repeat-containing protein 6 (apollon) [K10586; EC 2.3.2.23]
* ube3a (139287482): ubiquitin-protein ligase E3 A [K10587; EC 2.3.2.26]
* 139306476: ubiquitin-protein ligase E3 A [K10587; EC 2.3.2.26]
* ube3b (139283876): ubiquitin-protein ligase E3 B [K10588; EC 2.3.2.26]
* ube3c (139304169): ubiquitin-protein ligase E3 C [K10589; EC 2.3.2.26]
* trip12 (139285865): E3 ubiquitin-protein ligase TRIP12 [K10590; EC 2.3.2.26]
* nedd4a (139287907): E3 ubiquitin-protein ligase NEDD4 [K10591; EC 2.3.2.26]
* huwe1 (139289531): E3 ubiquitin-protein ligase HUWE1 [K10592; EC 2.3.2.26]
* ubr5 (139289913): E3 ubiquitin-protein ligase EDD1 [K10593; EC 2.3.2.26]
* herc2 (139287260): E3 ubiquitin-protein ligase HERC2 [K10595; EC 2.3.2.26]
* ube4b (139288970): ubiquitin conjugation factor E4 B [K10597; EC 2.3.2.27]
* prpf19 (139291350): pre-mRNA-processing factor 19 [K10599; EC 2.3.2.27]
* syvn1 (139291298): E3 ubiquitin-protein ligase synoviolin [K10601; EC 2.3.2.27]
* 139290161: E3 ubiquitin-protein ligase NHLRC1 [K10602; EC 2.3.2.27]
* aire (139297090): autoimmune regulator [K10603]
* mgrn1b (139299798): E3 ubiquitin-protein ligase MGRN1 [K10604; EC 2.3.2.27]
* 139303527: breast cancer type 1 susceptibility protein [K10605; EC 2.3.2.27]
* fancl (139293911): E3 ubiquitin-protein ligase FANCL [K10606; EC 2.3.2.27]
* trim32 (139301042): tripartite motif-containing protein 32 [K10607; EC 2.3.2.27]
* trim37 (139295128): tripartite motif-containing protein 37 [K10608; EC 2.3.2.27]
* cul4a (139288642): cullin 4 [K10609]
* cul4b (139290944): cullin 4 [K10609]
* ddb1 (139295525): DNA damage-binding protein 1 [K10610]
* 139285056: cullin 5 [K10612]
* cul5b (139294985): cullin 5 [K10612]
* sae1 (139285582): ubiquitin-like 1-activating enzyme E1 A [K10684; EC 6.2.1.45]
* uba3 (139282630): NEDD8-activating enzyme E1 [K10686; EC 6.2.1.64]
* 139288669: NEDD8-activating enzyme E1 [K10686; EC 6.2.1.64]
* uba6 (139292208): ubiquitin-activating enzyme E1-like protein 2 [K10699; EC 6.2.1.45]
* anapc13 (139286960): anaphase-promoting complex subunit 13 [K12456]
* nedd4l (139301591): E3 ubiquitin-protein ligase NEDD4-like [K13305; EC 2.3.2.26]
* birc2 (139295736): baculoviral IAP repeat-containing protein 2/3 [K16060]
* birc7 (139289438): baculoviral IAP repeat-containing protein 7/8 [K16061]
* pias2 (139283998): E3 SUMO-protein ligase PIAS2 [K16063; EC 2.3.2.-]
* pias4a (139288045): E3 SUMO-protein ligase PIAS4 [K16065; EC 2.3.2.27]
* 139289984: E3 ubiquitin-protein ligase CBL-C [K22518; EC 2.3.2.27]
* anapc15 (139285012): anaphase-promoting complex subunit 15 [K25228]
* anapc16 (139303014): anaphase-promoting complex subunit 16 [K25229]
